Solute transport > primary active transport > ABC superfamily > ABC2 family > subfamily ABCA transporter
Davidia involucrata, MapMan bin assignment (PLAZA 5.0)

Identifier: 24.1.3.2.1
Parent bin: Solute transport > primary active transport > ABC superfamily > ABC2 family

Genes assigned to this bin (5):
- Dinv18665
- Dinv38679
- Dinv38680
- Dinv38681
- Dinv38683
